Amino Acid Metabolism in Pseudomonas thermotolerans DSM 14292
Subsystem of EMBL GEMs Pseudomonas thermotolerans DSM 14292, a genome-scale metabolic model of Pseudomonas thermotolerans DSM 14292. It holds 4 reactions and 4 genes.
The model file names no subsystems; reactions are grouped by the subsystem or pathway that their identifiers have in BiGG, VMH, KEGG or MetaCyc, so a group may be only a fragment of its pathway.

1. Carboxyspermidine dehydrogenase (CSPMDDH), EC 1.5.1.43
   L-Aspartate 4-semialdehyde + H+ + NADPH + Putrescine -> H2O + NADP+ + Carboxyspermidine  (cytosol)
   Genes: WP_017940109.1

2. Carboxynorspermidine decarboxylase (CSPMDDC), EC 4.1.1.96
   H+ + Carboxyspermidine -> CO2 + Spermidine  (cytosol)
   Genes: WP_017940110.1

3. Ornithine transacetylase (ORNTAC), EC 2.3.1.35
   N2-Acetyl-L-ornithine + L-Glutamate <-> N-Acetyl-L-glutamate + Ornithine  (cytosol)
   Genes: WP_017937230.1

4. Phosphoserine:homoserine phosphotransferase (STPT1)
   L-Homoserine + O-Phospho-L-serine -> O-Phospho-L-homoserine + L-Serine  (cytosol)
   Genes: WP_017937609.1

Genes: WP_017940110.1, WP_017940109.1, WP_017937230.1, WP_017937609.1